Fructose and mannose metabolism - Halobacillus naozhouensis
KEGG pathway hnz00051
Organism: Halobacillus naozhouensis (Prokaryotes > Bacteria > Bacilli > Halobacillus)
Projected from a reference pathway through KEGG orthologs, so not all of it need apply to this organism.
Class: Metabolism > Carbohydrate metabolism

Reactions
- D-Fructose 6-phosphate <=> D-Mannose 6-phosphate. D-Mannose 6-phosphate <=> D-Fructose 6-phosphate (R00772, EC 5.3.1.8). Catalysed by mannose-6-phosphate isomerase: manA (P9989_16535).
- D-Fructose => D-Fructose 6-phosphate. ATP + D-Fructose <=> ADP + D-Fructose 6-phosphate (R00760, EC 2.7.1.4). Catalysed by fructokinase: P9989_16540.
- D-Fructose 6-phosphate => D-Fructose 1,6-bisphosphate. ATP + D-Fructose 6-phosphate <=> ADP + D-Fructose 1,6-bisphosphate (R00756, EC 2.7.1.11). Catalysed by 6-phosphofructokinase 1: pfkA (P9989_13920).
- D-Fructose 1,6-bisphosphate => D-Fructose 6-phosphate. D-Fructose 1,6-bisphosphate + H2O <=> D-Fructose 6-phosphate + Orthophosphate (R00762, EC 3.1.3.11). Catalysed by fructose-1,6-bisphosphatase II: glpX (P9989_14570), glpX (P9989_17805), glpX (P9989_18815).
- D-Fructose 1,6-bisphosphate <=> D-Glyceraldehyde 3-phosphate. D-Fructose 1,6-bisphosphate <=> Glycerone phosphate + D-Glyceraldehyde 3-phosphate (R01068, EC 4.1.2.13). Catalysed by fructose-bisphosphate aldolase, class I: P9989_02770; fructose-bisphosphate aldolase, class II: P9989_10820, fba (P9989_18830).
- D-Glyceraldehyde 3-phosphate <=> Glycerone phosphate (R01015, EC 5.3.1.1). Catalysed by triosephosphate isomerase (TIM): tpiA (P9989_15245).
- D-Fructose 1-phosphate <=> Glycerone phosphate + D-Glyceraldehyde (R02568, EC 4.1.2.13). Catalysed by fructose-bisphosphate aldolase, class I: P9989_02770; fructose-bisphosphate aldolase, class II: P9989_10820, fba.
- D-Fructose 1-phosphate => D-Fructose 1,6-bisphosphate. ATP + D-Fructose 1-phosphate <=> ADP + D-Fructose 1,6-bisphosphate (R13203, EC 2.7.1.56). Catalysed by 1-phosphofructokinase: pfkB (P9989_15200).
- D-Fructose => D-Fructose 1-phosphate. Protein N(pi)-phospho-L-histidine + D-Fructose <=> Protein histidine + D-Fructose 1-phosphate (R03232, EC 2.7.1.202). Catalysed by fructose PTS system EIIBC or EIIC component: P9989_15205.
- D-Mannose => D-Mannose 6-phosphate. Protein N(pi)-phospho-L-histidine + D-Mannose <=> Protein histidine + D-Mannose 6-phosphate (R02630, EC 2.7.1.191). Catalysed by mannose PTS system EIIBCA component: P9989_17125.
- L-Rhamnose <=> L-Rhamnulose (R02437, EC 5.3.1.14). Catalysed by L-rhamnose isomerase: rhaA (P9989_16865).
- L-Rhamnulose => L-Rhamnulose 1-phosphate. ATP + L-Rhamnulose <=> ADP + L-Rhamnulose 1-phosphate (R03014, EC 2.7.1.5). Catalysed by rhamnulokinase: rhaB (P9989_16870).
- D-Sorbitol <=> D-Fructose. D-Sorbitol + NAD+ <=> D-Fructose + NADH + H+ (R00875, EC 1.1.1.14). Catalysed by L-iditol 2-dehydrogenase: P9989_17160, P9989_17170.
- D-Sorbitol => Sorbitol 6-phosphate. Protein N(pi)-phospho-L-histidine + D-Sorbitol <=> Protein histidine + Sorbitol 6-phosphate (R05820, EC 2.7.1.198). Catalysed by glucitol/sorbitol PTS system EIIA component: P9989_04405; glucitol/sorbitol PTS system EIIB component: P9989_04400; glucitol/sorbitol PTS system EIIC component: P9989_04395.
- Sorbitol 6-phosphate <=> D-Fructose 6-phosphate. Sorbitol 6-phosphate + NAD+ <=> D-Fructose 6-phosphate + NADH + H+ (R07133, EC 1.1.1.140). Catalysed by sorbitol-6-phosphate 2-dehydrogenase: srlD (P9989_04410).
- D-Allose 6-phosphate <=> D-Allulose 6-phosphate (R09030, EC 5.3.1.6). Catalysed by ribose 5-phosphate isomerase B: rpiB (P9989_17810), rpiB (P9989_18755).
- L-Fucose => L-Fucono-1,5-lactone. L-Fucose + NAD+ <=> L-Fucono-1,5-lactone + NADH + H+ (R08926, EC 1.1.1.122). Catalysed by D-threo-aldose 1-dehydrogenase: P9989_06465.
- D-Mannitol 1-phosphate <=> D-Fructose 6-phosphate. D-Mannitol 1-phosphate + NAD+ <=> D-Fructose 6-phosphate + NADH + H+ (R00758, EC 1.1.1.17). Catalysed by mannitol-1-phosphate 5-dehydrogenase: P9989_05485.
- Mannitol => D-Mannitol 1-phosphate. Protein N(pi)-phospho-L-histidine + Mannitol <=> Protein histidine + D-Mannitol 1-phosphate (R02704, EC 2.7.1.197). Catalysed by mannitol PTS system EIIA component: P9989_05480; mannitol PTS system EIICBA or EIICB component: P9989_05470.
